One subsystem of AGORA2 Aerococcus viridans LL1, a genome-scale metabolic model of Aerococcus viridans LL1, version 2.01: 13 reactions and 21 genes.

1. 3,4-Dihydroxy-2-butanone-4-phosphate synthase, EC 4.1.99.12
   D-ribulose 5-phosphate(2-) -> 3,4-dihydroxy-2-butanone 4-phosphate + Formate + H+  (cytosol)
   Genes: 1175629.3.365_7.peg

2. riboflavin synthase, EC 2.5.1.9
   4-(1-D-Ribitylamino)-5-aminouracil + 3,4-dihydroxy-2-butanone 4-phosphate -> 6,7-Dimethyl-8-(1-D-ribityl)lumazine + 2 H2O + phosphate  (cytosol)
   Genes: 1175629.3.364_8.peg

3. riboflavin synthase, EC 2.5.1.9
   2 6,7-Dimethyl-8-(1-D-ribityl)lumazine -> 4-(1-D-Ribitylamino)-5-aminouracil + Riboflavin  (cytosol)
   Genes: 1175629.3.366_10.peg

4. Riboflavin Kinase, EC 2.7.1.26
   ATP + Riboflavin -> ADP + FMN + H+  (cytosol)
   Genes: 1175629.3.758_17_19.peg

5. FMN Adenylyltransferase, EC 2.7.7.2
   ATP + FMN + H+ -> FAD + Diphosphate  (cytosol)
   Genes: 1175629.3.758_17_19.peg

6. FMN reductase, EC 1.5.1.29
   FMN + H+ + NADH -> Reduced FMN + NAD+  (cytosol)
   Genes: Y15_RS0107710 or WP_016897349.1 or WP_016897841.1 or WP_016897842.1 or WP_029315826.1 or Y15_RS0105355

7. diaminohydroxyphosphoribosylaminopryrimidine deaminase (25drapp), EC 3.5.4.26
   2,5-Diamino-6-(ribosylamino)-4-(3H)-pyrimidinone 5-phosphate + H2O + H+ -> 5-Amino-6-(5-phosphoribosylamino)uracil + Ammonium  (cytosol)
   Genes: 1175629.3.367_2_5.peg

8. 5-amino-6-(5-phosphoribosylamino)uracil reductase, EC 1.1.1.193
   5-Amino-6-(5-phosphoribosylamino)uracil + H+ + NADPH -> 5-Amino-6-(5-phosphoribitylamino)uracil + NADP+  (cytosol)
   Genes: 1175629.3.367_2_5.peg

9. Ferroxidase, EC 1.16.3.1
   4 Fe2+ + 4 H+ + O2 -> 4 Fe3+ + 2 H2O  (cytosol)
   Genes: Y15_RS0104790 or Y15_RS0102020

10. GTP cyclohydrolase II, EC 3.5.4.25
   GTP + 3 H2O -> 2,5-Diamino-6-hydroxy-4-(5-phosphoribosylamino)-pyrimidine + Formate + 2 H+ + Diphosphate  (cytosol)
   Genes: 1175629.3.365_7.peg

11. diaminohydroxyphosphoribosylaminopyrimidine deaminase, EC 3.5.4.26
   2,5-Diamino-6-hydroxy-4-(5-phosphoribosylamino)-pyrimidine + H2O + H+ -> 5-Amino-6-(5-phosphoribosylamino)uracil + Ammonium  (cytosol)
   Genes: (Y15_RS0101870 and Y15_RS0101870) or (Y15_RS0102165 or WP_016896749.1)

12. GTP diphosphokinase, EC 2.7.6.5
   ATP + GTP -> AMP + Guanosine 3-diphosphate 5-triphosphate + H+  (cytosol)
   Genes: Y15_RS0105680 or (WP_016897698.1 or WP_016897406.1 or Y15_RS0107305)

13. 5-Nucleotidase (dTMP), EC 3.1.3.35, 3.1.3.5, 3.1.3.89
   H2O + NMN -> phosphate + N-Ribosylnicotinamide  (cytosol)
   Genes: Y15_RS09810

Genes: 1175629.3.367_2_5.peg, 1175629.3.365_7.peg, Y15_RS0101870, Y15_RS0102165, WP_016896749.1, Y15_RS0104790, Y15_RS0102020, 1175629.3.758_17_19.peg, Y15_RS0107710, WP_016897349.1, WP_016897841.1, WP_016897842.1, WP_029315826.1, Y15_RS0105355, Y15_RS0105680, WP_016897698.1, WP_016897406.1, Y15_RS0107305, Y15_RS09810, 1175629.3.364_8.peg, 1175629.3.366_10.peg

Subsystem: Vitamin B2 metabolism